Transport, extracellular in Paenibacillus glucanolyticus 5162
Subsystem of EMBL GEMs Paenibacillus glucanolyticus 5162, a genome-scale metabolic model of Paenibacillus glucanolyticus 5162. It holds 30 reactions and 30 genes.
The model file names no subsystems; reactions are grouped by the subsystem or pathway that their identifiers have in BiGG, VMH, KEGG or MetaCyc, so a group may be only a fragment of its pathway.

reaction | equation | compartment | EC | gene rule | PMID
ABUTt2r: 4 aminobutyrate reversible transport in via proton symport | 4-Aminobutanoate [extracellular space] + H+ [extracellular space] <=> 4-Aminobutanoate [cytosol] + H+ [cytosol] | several | - | WP_036642199.1 | -
ACALDt: Acetaldehyde reversible transport | Acetaldehyde [extracellular space] <=> Acetaldehyde [cytosol] | several | - | none (spontaneous) | -
AKGMAL: Alpha ketoglutaratemalate transporter | 2-Oxoglutarate [cytosol] + L-Malate [extracellular space] <=> L-Malate [cytosol] + 2-Oxoglutarate [extracellular space] | several | - | WP_006212861.1 | -
ALAt2r: L alanine reversible transport via proton symport | L-Alanine [extracellular space] + H+ [extracellular space] <=> L-Alanine [cytosol] + H+ [cytosol] | several | - | WP_036638659.1 | -
ARGt2r: L arganine reversible transport via proton symport | L-Arginine [extracellular space] + H+ [extracellular space] => L-Arginine [cytosol] + H+ [cytosol] | several | - | WP_036640050.1 | -
BZt: Benzoate transport (diffusion) | Benzoate [extracellular space] <=> Benzoate [cytosol] | several | - | none (spontaneous) | -
CADVt: Lysine/Cadaverine antiporter | 1,5-Diaminopentane [cytosol] + H+ [extracellular space] + L-Lysine [extracellular space] => H+ [cytosol] + L-Lysine [cytosol] + 1,5-Diaminopentane [extracellular space] | several | - | - | -
CHLt2: Choline transport via proton symport | Choline [extracellular space] + H+ [extracellular space] <=> Choline [cytosol] + H+ [cytosol] | several | - | - | -
CO2t: CO2 transporter via diffusion | CO2 [extracellular space] <=> CO2 [cytosol] | several | - | none (spontaneous) | -
DCYTt2: Deoxycytidine transport in via proton symport | Deoxycytidine [extracellular space] + H+ [extracellular space] => Deoxycytidine [cytosol] + H+ [cytosol] | several | - | WP_036643562.1 | -
DRIBabc: Deoxyribose transport via ABC system | ATP [cytosol] + H2O [cytosol] + Deoxyribose [extracellular space] => ADP [cytosol] + H+ [cytosol] + Phosphate [cytosol] + Deoxyribose [cytosol] | several | - | WP_006209281.1 and rbsC and rbsD and rbsB | -
ETHAt: Ethanolamine transport via diffusion  extracellular | Ethanolamine [extracellular space] <=> Ethanolamine [cytosol] | several | - | - | -
FUCt: L-fucose transport via proton symport | L-Fucose [extracellular space] + H+ [extracellular space] <=> L-Fucose [cytosol] + H+ [cytosol] | several | - | - | -
GUAt2r: Guanine reversible transport via proton symport | Guanine [extracellular space] + H+ [extracellular space] => Guanine [cytosol] + H+ [cytosol] | several | - | WDY75_RS26430 or WP_006209237.1 | -
H2Ot: H2O transport via diffusion | H2O [extracellular space] <=> H2O [cytosol] | several | - | none (spontaneous) | -
H2St | Hydrogen sulfide [extracellular space] <=> Hydrogen sulfide [cytosol] | several | - | none (spontaneous) | -
HXANt2r: Hypoxanthine reversible transport via proton symport | H+ [extracellular space] + Hypoxanthine [extracellular space] => H+ [cytosol] + Hypoxanthine [cytosol] | several | - | WDY75_RS26430 or WP_006209237.1 | -
Kt2r: Potassium reversible transport  via proton symport | H+ [extracellular space] + Potassium [extracellular space] => H+ [cytosol] + Potassium [cytosol] | several | - | WDY75_RS05015 or WP_051449244.1 or (WDY75_RS05015 and WP_036644685.1) | -
LYSt2r: L lysine reversible transport via proton symport | H+ [extracellular space] + L-Lysine [extracellular space] => H+ [cytosol] + L-Lysine [cytosol] | several | - | WP_036643492.1 | -
MELIBt2: Melibiose transport in via symport | H+ [extracellular space] + Melibiose [extracellular space] => H+ [cytosol] + Melibiose [cytosol] | several | - | WP_036643975.1 | -
NAt3_1: Sodium proton antiporter  HNA is 11 | Sodium [cytosol] + H+ [extracellular space] => H+ [cytosol] + Sodium [extracellular space] | several | - | WDY75_RS13430 or WDY75_RS13425 or WDY75_RS13415 or WP_036637154.1 or WP_036637157.1 or WP_036637160.1 or WP_036639387.1 or WDY75_RS24935 or WP_036642685.1 or WP_081742793.1 | -
NH4t: Ammonia reversible transport | Ammonium [extracellular space] <=> Ammonium [cytosol] | several | - | WP_036641579.1 (can also be spontaneous) | -
O2t: O2 transport  diffusion | O2 [extracellular space] <=> O2 [cytosol] | several | - | none (spontaneous) | -
PIt2r: Phosphate reversible transport via symport | H+ [extracellular space] + Phosphate [extracellular space] <=> H+ [cytosol] + Phosphate [cytosol] | several | - | WP_036640832.1 | -
PNTOt2: Pantothenate reversible transport via proton symport | H+ [extracellular space] + (R)-Pantothenate [extracellular space] <=> H+ [cytosol] + (R)-Pantothenate [cytosol] | several | - | WP_036640205.1 | -
PROt2r: L proline reversible transport via proton symport | H+ [extracellular space] + L-Proline [extracellular space] <=> H+ [cytosol] + L-Proline [cytosol] | several | - | WP_036642199.1 | -
SPMDt3: Spermidine transport out via proton antiport | Spermidine [cytosol] + H+ [extracellular space] => H+ [cytosol] + Spermidine [extracellular space] | several | - | WP_036637947.1 | -
THMt2: Thiamine transport in via proton symport | H+ [extracellular space] + Thiamin [extracellular space] => H+ [cytosol] + Thiamin [cytosol] | several | - | - | -
UREAt: Urea transport via facilitate diffusion | Urea [extracellular space] <=> Urea [cytosol] | several | - | - | -
URIt2: Uridine transport in via proton symport | H+ [extracellular space] + Uridine [extracellular space] => H+ [cytosol] + Uridine [cytosol] | several | - | WP_036643562.1 | -